# Phosphonate and phosphinate metabolism - Advenella mimigardefordensis
KEGG pathway amim00440
Organism: Advenella mimigardefordensis (Prokaryotes > Bacteria > Betaproteobacteria > Advenella)
Genes are placed on KEGG's reference pathway by orthology. The organism may not use every step.
Class: Metabolism > Metabolism of other amino acids

## Reactions
  Methylphosphonate => alpha-D-Ribose 1-methylphosphonate 5-triphosphate. ATP + Methylphosphonate <=> alpha-D-Ribose 1-methylphosphonate 5-triphosphate + Adenine (R10185, EC 2.7.8.37). Catalysed by alpha-D-ribose 1-methylphosphonate 5-triphosphate synthase subunit PhnL: phnL (MIM_c06140); alpha-D-ribose 1-methylphosphonate 5-triphosphate synthase subunit PhnI: phnI (MIM_c06110); alpha-D-ribose 1-methylphosphonate 5-triphosphate synthase subunit PhnH: phnH (MIM_c06100); alpha-D-ribose 1-methylphosphonate 5-triphosphate synthase subunit PhnG: phnG (MIM_c06090).
  alpha-D-Ribose 1-methylphosphonate 5-triphosphate => alpha-D-Ribose 1-methylphosphonate 5-phosphate. alpha-D-Ribose 1-methylphosphonate 5-triphosphate + H2O <=> alpha-D-Ribose 1-methylphosphonate 5-phosphate + Diphosphate (R10186, EC 3.6.1.63). Catalysed by alpha-D-ribose 1-methylphosphonate 5-triphosphate diphosphatase: phnM (MIM_c06150).
  alpha-D-Ribose 1-methylphosphonate 5-phosphate => Methane + alpha-D-Ribose 1,2-cyclic phosphate 5-phosphate. alpha-D-Ribose 1-methylphosphonate 5-phosphate + S-Adenosyl-L-methionine + Reduced acceptor <=> alpha-D-Ribose 1,2-cyclic phosphate 5-phosphate + Methane + L-Methionine + 5'-Deoxyadenosine + Acceptor (R10204, EC 4.7.1.1). Catalysed by alpha-D-ribose 1-methylphosphonate 5-phosphate C-P lyase: phnJ (MIM_c06120).
  alpha-D-Ribose 1,2-cyclic phosphate 5-phosphate => D-Ribose 1,5-bisphosphate. alpha-D-Ribose 1,2-cyclic phosphate 5-phosphate + H2O <=> D-Ribose 1,5-bisphosphate (R10205, EC 3.1.4.55). Catalysed by phosphoribosyl 1,2-cyclic phosphate phosphodiesterase: phnP (MIM_c06170).
